A KEGG organism pathway
Organism: Nicrophorus vespilloides (burying beetle) (Eukaryotes > Animals > Insects > Coleoptera)
Projected from a reference pathway through KEGG orthologs, so not all of it need apply to this organism.

## Reaction sequence 1
1) Acetyl-CoA <=> Acetoacetyl-CoA. 2 Acetyl-CoA <=> CoA + Acetoacetyl-CoA (R00238, EC 2.3.1.9). Catalysed by acetyl-CoA C-acetyltransferase: Acat2 (108567589), Acat1 (108568143).
2) Acetoacetyl-CoA + Acetyl-CoA => (S)-3-Hydroxy-3-methylglutaryl-CoA. (S)-3-Hydroxy-3-methylglutaryl-CoA + CoA <=> Acetyl-CoA + H2O + Acetoacetyl-CoA (R01978, EC 2.3.3.10). Catalysed by hydroxymethylglutaryl-CoA synthase: 108561703.
3) (S)-3-Hydroxy-3-methylglutaryl-CoA => (R)-Mevalonate. (R)-Mevalonate + CoA + 2 NADP+ <=> (S)-3-Hydroxy-3-methylglutaryl-CoA + 2 NADPH + 2 H+ (R02082, EC 1.1.1.34). Catalysed by hydroxymethylglutaryl-CoA reductase (NADPH): 108556671, 108569169.
4) (R)-Mevalonate => (R)-5-Phosphomevalonate. ATP + (R)-Mevalonate <=> ADP + (R)-5-Phosphomevalonate (R02245, EC 2.7.1.36). Catalysed by mevalonate kinase: 108569630.
5) (R)-5-Phosphomevalonate => (R)-5-Diphosphomevalonate. ATP + (R)-5-Phosphomevalonate <=> ADP + (R)-5-Diphosphomevalonate (R03245, EC 2.7.4.2). Catalysed by phosphomevalonate kinase: 108566866.
6) (R)-5-Diphosphomevalonate => Isopentenyl diphosphate. ATP + (R)-5-Diphosphomevalonate <=> ADP + Orthophosphate + Isopentenyl diphosphate + CO2 (R01121, EC 4.1.1.33). Catalysed by diphosphomevalonate decarboxylase: Mvd (108563759).
7) Isopentenyl diphosphate <=> Dimethylallyl diphosphate (R01123, EC 5.3.3.2). Catalysed by isopentenyl-diphosphate Delta-isomerase: Idi (108557256).

## Reaction sequence 2
1) Dimethylallyl diphosphate + Isopentenyl diphosphate => Geranyl diphosphate. Dimethylallyl diphosphate + Isopentenyl diphosphate <=> Diphosphate + Geranyl diphosphate (R01658, EC 2.5.1.1). Catalysed by farnesyl diphosphate synthase: Fpps (108556289); geranylgeranyl diphosphate synthase, type III: qm (108564043).
2) Geranyl diphosphate + Isopentenyl diphosphate => trans,trans-Farnesyl diphosphate. Geranyl diphosphate + Isopentenyl diphosphate <=> Diphosphate + trans,trans-Farnesyl diphosphate (R02003, EC 2.5.1.10). Catalysed by farnesyl diphosphate synthase: Fpps; geranylgeranyl diphosphate synthase, type III: qm.
3) trans,trans-Farnesyl diphosphate + Isopentenyl diphosphate => Geranylgeranyl diphosphate. trans,trans-Farnesyl diphosphate + Isopentenyl diphosphate <=> Diphosphate + Geranylgeranyl diphosphate (R02061, EC 2.5.1.29). Catalysed by geranylgeranyl diphosphate synthase, type III: qm.

## Further reactions
* trans,trans-Farnesyl diphosphate => ditrans,polycis-Polyprenyl diphosphate. trans,trans-Farnesyl diphosphate + n Isopentenyl diphosphate <=> ditrans,polycis-Polyprenyl diphosphate + n Diphosphate (R05556, EC 2.5.1.87). Catalysed by ditrans,polycis-polyprenyl diphosphate synthase: 108558096, 108558110, 108558116; dehydrodolichyl diphosphate syntase complex subunit NUS1: Tango14 (108559741).
* (2E,6E)-Farnesol <=> 2-trans,6-trans-Farnesal. (2E,6E)-Farnesol + NADP+ <=> 2-trans,6-trans-Farnesal + NADPH + H+ (R03264, EC 1.1.1.216). Catalysed by NADP+-dependent farnesol dehydrogenase: 108563274, 108563277, 108563292, 108563293, 108563294, 108563689, 108565751, 108565757, 108565810, 108565825, 108565851, 108565862, 108565874.
* trans,trans-Farnesyl diphosphate => all-trans-Decaprenyl diphosphate. trans,trans-Farnesyl diphosphate + 7 Isopentenyl diphosphate <=> all-trans-Decaprenyl diphosphate + 7 Diphosphate (R09249, EC 2.5.1.91). Catalysed by decaprenyl-diphosphate synthase subunit 1: qless (108559545), 108562573; decaprenyl-diphosphate synthase subunit 2: 108561886, 108561889, 108561890.
* trans,trans-Farnesyl diphosphate => S-Farnesyl protein. trans,trans-Farnesyl diphosphate + Protein-cysteine <=> S-Farnesyl protein + Diphosphate (R09844, EC 2.5.1.58). Catalysed by protein farnesyltransferase subunit beta: Fntb (108564375); protein farnesyltransferase/geranylgeranyltransferase type-1 subunit alpha: Fnta (108566731).
* S-Farnesyl protein => Protein C-terminal S-farnesyl-L-cysteine. S-Farnesyl protein + H2O <=> Protein C-terminal S-farnesyl-L-cysteine + Peptide (R09845, EC 3.4.24.84). Catalysed by STE24 endopeptidase: 108567803; intramembrane prenyl-peptidase: Sras (108562852).
* Protein C-terminal S-farnesyl-L-cysteine => Protein C-terminal S-farnesyl-L-cysteine methyl ester. S-Adenosyl-L-methionine + Protein C-terminal S-farnesyl-L-cysteine <=> S-Adenosyl-L-homocysteine + Protein C-terminal S-farnesyl-L-cysteine methyl ester (R04496, EC 2.1.1.100). Catalysed by protein-S-isoprenylcysteine O-methyltransferase: ste14 (108569044).

## Compounds on the reference map, across all species
Pyruvate; Acetyl-CoA; D-Glyceraldehyde 3-phosphate; Isopentenyl diphosphate; Dimethylallyl diphosphate; Acetoacetyl-CoA; Geranyl diphosphate; Geranylgeranyl diphosphate; (S)-3-Hydroxy-3-methylglutaryl-CoA; (R)-Mevalonate; trans,trans-Farnesyl diphosphate; (R)-5-Phosphomevalonate; (2E,6E)-Farnesol; (R)-5-Diphosphomevalonate; all-trans-Hexaprenyl diphosphate; cis-1,4-Polyisoprene; 2-trans,6-trans-Farnesal; all-trans-Nonaprenyl diphosphate; all-trans-Octaprenyl diphosphate; all-trans-Heptaprenyl diphosphate; Protein C-terminal S-farnesyl-L-cysteine; di-trans,poly-cis-Undecaprenyl diphosphate; Protein C-terminal S-farnesyl-L-cysteine methyl ester; Phytyl diphosphate; ditrans,polycis-Polyprenyl diphosphate; Polyprenol; 2-C-Methyl-D-erythritol 4-phosphate; 4-(Cytidine 5'-diphospho)-2-C-methyl-D-erythritol; 2-Phospho-4-(cytidine 5'-diphospho)-2-C-methyl-D-erythritol; 1-Deoxy-D-xylulose 5-phosphate; 2-C-Methyl-D-erythritol 2,4-cyclodiphosphate; 1-Hydroxy-2-methyl-2-butenyl 4-diphosphate; Isoprene; 2-cis,6-trans-Farnesyl diphosphate; all-trans-Decaprenyl diphosphate; trans,octacis-Decaprenyl diphosphate; Farnesylcysteine; 2-cis,6-cis-Farnesyl diphosphate; tritrans,heptacis-Undecaprenyl diphosphate; trans,polycis-Polyprenyl diphosphate; S-Farnesyl protein; trans,trans-Farnesyl phosphate; Isopentenyl phosphate; (R)-Mevalonate 3-phosphate; (R)-Mevalonate 3,5-bisphosphate; trans-Anhydromevalonate 5-phosphate

The pathway described above: Terpenoid backbone biosynthesis - Nicrophorus vespilloides (burying beetle)
KEGG pathway nvl00900
Class: Metabolism > Metabolism of terpenoids and polyketides

Terpenoids, also known as isoprenoids, are a large class of natural products consisting of isoprene (C5) units. There are two biosynthetic pathways, the mevalonate pathway and the non-mevalonate pathway or the MEP/DOXP pathway, for the terpenoid building blocks: isopentenyl diphosphate (IPP) and dimethylallyl diphosphate (DMAPP). The action of prenyltransferases then generates higher-order building blocks: geranyl diphosphate (GPP), farsenyl diphosphate (FPP), and geranylgeranyl diphosphate (GGPP), which are the precursors of monoterpenoids (C10), sesquiterpenoids (C15), and diterpenoids (C20), respectively. Condensation of these building blocks gives rise to the precursors of sterols (C30) and carotenoids (C40). The MEP/DOXP pathway is absent in higher animals and fungi, but in green plants the MEP/DOXP and mevalonate pathways co-exist in separate cellular compartments. The MEP/DOXP pathway, operating in the plastids, is responsible for the formation of essential oil monoterpenes and linalyl acetate, some sesquiterpenes, diterpenes, and carotenoids and phytol. The mevalonate pathway, operating in the cytosol, gives rise to triterpenes, sterols, and most sesquiterpenes.

## Modules complete in this genome
* C10-C20 isoprenoid biosynthesis, non-plant eukaryotes (M00367)
* C5 isoprenoid biosynthesis, mevalonate pathway (M00095)

## Related pathways
* Glycolysis / Gluconeogenesis; Steroid biosynthesis; Ubiquinone and other terpenoid-quinone biosynthesis; Cysteine and methionine metabolism; N-Glycan biosynthesis
